Protein export - Bacillus pacificus
KEGG pathway bpac03060
Organism: Bacillus pacificus (Prokaryotes > Bacteria > Bacilli > Bacillus)
Genes are placed on KEGG's reference pathway by orthology. The organism may not use every step.
Only part of this genome's gene assignments is listed here.
Class: Genetic Information Processing > Folding, sorting and degradation

[Genes]
  arsA (LMD38_16180): arsenical pump-driving ATPase [K01551; EC 7.3.2.7, 7.3.-.-]
  LMD38_24320: ArsA family ATPase [K01551; EC 7.3.2.7, 7.3.-.-]
  ffs (LMD38_26155): signal recognition particle 4.5S RNA [K01983]
  secA (LMD38_00985): preprotein translocase subunit SecA [K03070; EC 7.4.2.8]
  secA2 (LMD38_21615): accessory Sec system translocase SecA2 [K03070; EC 7.4.2.8]
  secE (LMD38_25680): preprotein translocase subunit SecE [K03073]
  secG (LMD38_01345): preprotein translocase subunit SecG [K03075]
  secY (LMD38_13375): preprotein translocase subunit SecY [K03076]
  secY (LMD38_25505): preprotein translocase subunit SecY [K03076]
  lepB (LMD38_07935): signal peptidase I [K03100; EC 3.4.21.89]
  lepB (LMD38_11530): signal peptidase I [K03100; EC 3.4.21.89]
  lepB (LMD38_11585): signal peptidase I [K03100; EC 3.4.21.89]
  lepB (LMD38_20750): signal peptidase I [K03100; EC 3.4.21.89]
  lepB (LMD38_23770): signal peptidase I [K03100; EC 3.4.21.89]
  lspA (LMD38_07660): lipoprotein signal peptidase LspA [K03101; EC 3.4.23.36]
  ffh (LMD38_07905): signal recognition particle protein [K03106; EC 3.6.5.4]
  ftsY (LMD38_07895): fused signal recognition particle receptor [K03110]
  tatC (LMD38_15530): sec-independent protein translocase protein TatC [K03118]
  yajC (LMD38_04920): preprotein translocase subunit YajC [K03210]
  yidC (LMD38_01720): YidC/Oxa1 family membrane protein insertase [K03217]
  spoIIIJ (LMD38_26285): YidC/Oxa1 family membrane protein insertase [K03217]
  secDF (LMD38_04945): SecD/SecF fusion protein [K12257]
  LMD38_19970: signal peptidase I [K13280; EC 3.4.21.89]
